Path2Models BMID000000141965: beta-Alanine metabolism
Organism: Acidiphilium cryptum (strain JF-5)
11 reactions and 19 genes.
The model assigns no subsystems; reactions are grouped by the KEGG pathway of their KEGG reaction, so a group may be only a fragment of its pathway. Arrows are two-way because the pipeline did not curate directions.

reaction | equation | compartment | EC | gene rule | PMID
4-aminobutanal:NAD+ 1-oxidoreductase | H2O + 4-ammoniobutanal + NAD(+) ⇌ 2 H(+) + NADH(2-) + 4-aminobutanoate | intracellular | 1.2.1.-, 1.2.1.19, 1.2.1.3 | Acry_2390 or Acry_1254 or Acry_1743 or MetaCyc_GHET_2436_MONOMER | -
3-Oxopropanoate:NAD+ oxidoreductase (decarboxylating, CoA-acetylating) | CoA + 3-oxopropanoate + NAD(+) ⇌ NADH(2-) + CO(2) + acetyl-CoA(4-) | intracellular | 1.2.1.-, 1.2.1.18, 1.2.1.27 | Acry_1791 or Acry_3021 or MetaCyc_GHET_1819_MONOMER or MetaCyc_GHET_3075_MONOMER | -
malonyl-CoA carboxy-lyase (acetyl-CoA-forming) | H(+) + malonyl-CoA(5-) ⇌ CO(2) + acetyl-CoA(4-) | intracellular | 4.1.1.9 | Acry_1683 | -
3-Oxopropanoate:NADP+ oxidoreductase (decarboxylating, CoA-acetylating) | CO(2) + acetyl-CoA(4-) + NADPH ⇌ CoA + 3-oxopropanoate + NADP(+) | intracellular | 1.2.1.-, 1.2.1.18 | Acry_1791 or Acry_3021 | -
L-Alanine:3-oxopropanoate aminotransferase | 3-oxopropanoate + L-alanine zwitterion ⇌ beta-alanine zwitterion + pyruvate | intracellular | 2.6.1.18 | Acry_1964 or Acry_2259 or MetaCyc_GHET_1998_MONOMER | -
beta-alanine:2-oxoglutarate aminotransferase | 3-oxopropanoate + L-glutamate ⇌ beta-alanine zwitterion + 2-oxoglutarate | intracellular | 2.6.1.19, 2.6.1.55 | Acry_2259 or Acry_1964 or MetaCyc_GHET_2297_MONOMER | -
(R)-Pantoate:beta-alanine ligase (AMP-forming) | H(+) + diphosphate(3-) + AMP + (R)-pantothenate ⇌ beta-alanine zwitterion + ATP + (R)-pantoate | intracellular | 6.3.2.1 | Acry_0555 or MetaCyc_GHET_562_MONOMER | -
3-aminopropanal:NAD+ oxidoreductase | H2O + 3-ammoniopropanal + NAD(+) ⇌ 2 H(+) + NADH(2-) + beta-alanine zwitterion | intracellular | 1.2.1.-, 1.2.1.19, 1.2.1.3, 1.2.1.5, 1.2.1.8 | Acry_1254 or Acry_1743 | -
S-adenosylmethioninamine:spermidine 3-aminopropyltransferase | H(+) + 5'-S-methyl-5'-thioadenosine + spermine(4+) ⇌ spermidine(3+) + S-adenosylmethioninaminium | intracellular | 2.5.1.16, 2.5.1.22 | Acry_2191 | -
Propanoyl-CoA:(acceptor) 2,3-oxidoreductase | H(+) + propionyl-CoA(4-) + FAD ⇌ H(+) + FADH2 + acryloyl-CoA(4-) | intracellular | 1.3.8.7, 1.3.99.3 | Acry_2113 or Acry_2577 | -
3-Hydroxypropionyl-CoA hydro-lyase | H2O + acryloyl-CoA(4-) ⇌ 3-hydroxypropanoyl-CoA(4-) | intracellular | 4.2.1.116, 4.2.1.17 | Acry_0624 | -